Phospholipid metabolism in Iningainema tapete BLCC-T55

Class: Lipid metabolism. Proteins placed by automatic annotation (unreviewed entries).

Member: acyl phosphate:glycerol-3-phosphate acyltransferase (EC 2.3.1.275). Genes: plsY (ICL16_02745, A0A8J6XIW0)
  an acyl phosphate + sn-glycerol 3-phosphate = a 1-acyl-sn-glycero-3-phosphate + phosphate [RHEA:34075]
Member: phosphate acyltransferase (EC 2.3.1.274). Genes: plsX (ICL16_02700, A0A8J6XP49)
  a fatty acyl-[ACP] + phosphate = an acyl phosphate + holo-[ACP] [RHEA:42292]
